Aminoacyl-tRNA biosynthesis - Massilia violaceinigra
KEGG pathway mass00970
Organism: Massilia violaceinigra (Prokaryotes > Bacteria > Betaproteobacteria > Massilia)
Genes are placed on KEGG's reference pathway by orthology. The organism may not use every step.
Only part of this genome's gene assignments is listed here.
Class: Genetic Information Processing > Translation

Reactions:
* L-Glutamine => Glutaminyl-tRNA. ATP + L-Glutamine + tRNA(Gln) <=> AMP + Diphosphate + Glutaminyl-tRNA (R03652, EC 6.1.1.18). Catalysed by glutaminyl-tRNA synthetase: CR152_09540.
* Glycine => Glycyl-tRNA(Gly). ATP + Glycine + tRNA(Gly) <=> AMP + Diphosphate + Glycyl-tRNA(Gly) (R03654, EC 6.1.1.14). Catalysed by glycyl-tRNA synthetase alpha chain: glyQ (CR152_12650).
* L-Isoleucine => L-Isoleucyl-tRNA(Ile). ATP + L-Isoleucine + tRNA(Ile) <=> AMP + Diphosphate + L-Isoleucyl-tRNA(Ile) (R03656, EC 6.1.1.5). Catalysed by isoleucyl-tRNA synthetase: CR152_14380.
* L-Lysine => L-Lysyl-tRNA. ATP + L-Lysine + tRNA(Lys) <=> AMP + Diphosphate + L-Lysyl-tRNA (R03658, EC 6.1.1.6). Catalysed by lysyl-tRNA synthetase, class II: lysS (CR152_25205).
* L-Proline => L-Prolyl-tRNA(Pro). ATP + L-Proline + tRNA(Pro) <=> AMP + Diphosphate + L-Prolyl-tRNA(Pro) (R03661, EC 6.1.1.15). Catalysed by prolyl-tRNA synthetase: CR152_12270.

Other genes on the map:
* CR152_17280: tRNA-Asn [K14220]
* CR152_24190: tRNA-Asp [K14221]
* CR152_24195: tRNA-Asp [K14221]
* CR152_11655: tRNA-Leu [K14228]
* CR152_02650: tRNA-Trp [K14235]
* CR152_03710: tRNA-Tyr [K14236]
